Starch and sucrose metabolism - Burkholderia multivorans ATCC 17616 (Tohoku)
KEGG pathway bmj00500
Organism: Burkholderia multivorans ATCC 17616 (Tohoku) (Prokaryotes > Bacteria > Betaproteobacteria > Burkholderia)
Derived from the reference map by orthology, which does not show that the pathway is active here.
Class: Metabolism > Carbohydrate metabolism

Trehalose biosynthesis, D-glucose-1P => trehalose (module M00565, partly present)
(1) D-Glucose 1-phosphate => ADP-glucose. Reaction R00948. No gene is listed for this step.
(2) ADP-glucose => Amylose. Reaction R02421. No gene is listed for this step.
(3) Amylose <=> Starch (R02110, EC 2.4.1.18). Catalysed by 1,4-alpha-glucan branching enzyme: glgB (BMULJ_06007).
(4) Starch => Maltodextrin. Starch + n H2O <=> (n+1) Maltodextrin (R11261, EC 3.2.1.68). Catalysed by isoamylase: glgX (BMULJ_06008).
(5) Maltodextrin <=> 1-alpha-D-[(1->4)-alpha-D-Glucosyl](n-1)-alpha-D-glucopyranoside (R01824, EC 5.4.99.15). Catalysed by (1->4)-alpha-D-glucan 1-alpha-D-glucosylmutase: BMULJ_06011.
(6) 1-alpha-D-[(1->4)-alpha-D-Glucosyl](n-1)-alpha-D-glucopyranoside => alpha,alpha-Trehalose. 1-alpha-D-[(1->4)-alpha-D-Glucosyl](n-1)-alpha-D-glucopyranoside + H2O <=> alpha,alpha-Trehalose + Maltodextrin (R11256, EC 3.2.1.141). Catalysed by maltooligosyltrehalose trehalohydrolase: treZ (BMULJ_06009).

Further reactions
  D-Glucose 1-phosphate => UDP-glucose. UTP + D-Glucose 1-phosphate <=> Diphosphate + UDP-glucose (R00289, EC 2.7.7.9). Catalysed by UTP--glucose-1-phosphate uridylyltransferase: galU (BMULJ_01366), galU (BMULJ_03906).
  Starch => D-Glucose 1-phosphate. Starch + Orthophosphate <=> Amylose + D-Glucose 1-phosphate (R02111, EC 2.4.1.1). Catalysed by 4-alpha-glucanotransferase: malQ (BMULJ_06010).
  D-Glucose 1-phosphate <=> D-Glucose 6-phosphate (R08639, EC 5.4.2.2). Catalysed by phosphomannomutase / phosphoglucomutase: manB (BMULJ_00739).
  D-Glucose => D-Glucose 6-phosphate. ATP + D-Glucose <=> ADP + D-Glucose 6-phosphate (R00299, EC 2.7.1.2). Catalysed by glucokinase: glk (BMULJ_00800).
  alpha,alpha-Trehalose => D-Glucose. alpha,alpha-Trehalose + H2O <=> 2 D-Glucose (R00010, EC 3.2.1.28). Catalysed by alpha,alpha-trehalase: treA (BMULJ_04784).
  D-Glucose 6-phosphate <=> D-Fructose 6-phosphate (R00771, EC 5.3.1.9). Catalysed by glucose-6-phosphate isomerase: pgi (BMULJ_01886).
  UDP-glucose + D-Glucose 6-phosphate => alpha,alpha'-Trehalose 6-phosphate. UDP-glucose + alpha-D-Glucose 6-phosphate <=> UDP + alpha,alpha'-Trehalose 6-phosphate (R02737, EC 2.4.1.15). Catalysed by trehalose 6-phosphate synthase: otsA (BMULJ_01098), otsA (BMULJ_02361), otsA (BMULJ_04322).
  alpha,alpha'-Trehalose 6-phosphate => alpha,alpha-Trehalose. alpha,alpha'-Trehalose 6-phosphate + H2O <=> alpha,alpha-Trehalose + Orthophosphate (R02778, EC 3.1.3.12). Catalysed by trehalose 6-phosphate phosphatase: otsB (BMULJ_01097).
  alpha-Maltose 1-phosphate => Amylose. alpha-Maltose 1-phosphate + Amylose(n) <=> Orthophosphate + Amylose(n+2) (R09994, EC 2.4.99.16). Catalysed by starch synthase (maltosyl-transferring): BMULJ_06005.
  Cellobiose => D-Glucose. Cellobiose + H2O <=> 2 D-Glucose (R00306, EC 3.2.1.21). Catalysed by beta-glucosidase: bglX (BMULJ_04098).
  Cellodextrin => Cellobiose + D-Glucose. Cellodextrin + (n-2) H2O <=> (n-2) D-Glucose + Cellobiose (R02887, EC 3.2.1.21). Catalysed by beta-glucosidase: bglX.
  Starch <=> Dextrin + Maltose (R02112, EC 3.2.1.1). Catalysed by maltose alpha-D-glucosyltransferase / alpha-amylase: BMULJ_06006.
  Maltose <=> alpha,alpha-Trehalose (R01557, EC 5.4.99.16). Catalysed by maltose alpha-D-glucosyltransferase / alpha-amylase: BMULJ_06006.
  Maltose => D-Glucose + Amylose. Amylose + n D-Glucose <=> n Maltose (R05196, EC 2.4.1.25). Catalysed by 4-alpha-glucanotransferase: malQ.
  Maltodextrin => Maltose. Maltodextrin + H2O <=> Maltose (R11262, EC 3.2.1.1). Catalysed by maltose alpha-D-glucosyltransferase / alpha-amylase: BMULJ_06006.
  D-Fructose => D-Fructose 6-phosphate. ATP + D-Fructose <=> ADP + D-Fructose 6-phosphate (R00760, EC 2.7.1.4). Catalysed by fructokinase: scrK (BMULJ_01526), scrK (BMULJ_00264), scrK (BMULJ_02560).
  UDP-glucose => Cellulose. UDP-glucose + Cellulose <=> UDP + Cellulose (R02889, EC 2.4.1.12). Catalysed by cellulose synthase (UDP-forming): BMULJ_01320.
  beta-D-Glucoside => D-Glucose. beta-D-Glucoside + H2O <=> D-Glucose + ROH (R03527, EC 3.2.1.21). Catalysed by beta-glucosidase: bglX.

Compounds on the reference map, across all species
UDP-glucose; D-Glucose; D-Fructose 6-phosphate; Sucrose; D-Glucose 6-phosphate; D-Fructose; D-Glucose 1-phosphate; Cellobiose; Maltose; Isomaltose; Starch; Dextran; GDP-glucose; ADP-glucose; CDP-glucose; beta-D-Glucose 1-phosphate; alpha,alpha'-Trehalose 6-phosphate; Amylose; Dextrin; Cellulose; beta-D-Glucoside; 1,3-beta-D-Glucan; Cyclomaltodextrin; alpha,alpha-Trehalose; alpha-D-Glucose 1,6-bisphosphate; Levanbiose; Cellodextrin; Maltodextrin; Sucrose 6'-phosphate; Maltose 6'-phosphate; (2,1-beta-D-Fructosyl)n; 6-Phospho-beta-D-glucosyl-(1,4)-D-glucose; 3-Ketosucrose; Levan; 1-alpha-D-[(1->4)-alpha-D-Glucosyl](n-1)-alpha-D-glucopyranoside; Sucrose 6-phosphate; alpha-Maltose 1-phosphate

Related pathways
  Glycolysis / Gluconeogenesis; Amino sugar and nucleotide sugar metabolism
